# ABC transporters - Vitreoscilla filiformis
KEGG pathway vff02010
Organism: Vitreoscilla filiformis (Prokaryotes > Bacteria > Betaproteobacteria > Vitreoscilla)
The steps and any description are KEGG's general ones. This genome's genes are matched to them by orthology.
Class: Environmental Information Processing > Membrane transport

The ATP-binding cassette (ABC) transporters form one of the largest known protein families, and are widespread in bacteria, archaea, and eukaryotes. They couple ATP hydrolysis to active transport of a wide variety of substrates such as ions, sugars, lipids, sterols, peptides, proteins, and drugs. The structure of a prokaryotic ABC transporter usually consists of three components; typically two integral membrane proteins each having six transmembrane segments, two peripheral proteins that bind and hydrolyze ATP, and a periplasmic (or lipoprotein) substrate-binding protein. Many of the genes for the three components form operons as in fact observed in many bacterial and archaeal genomes. On the other hand, in a typical eukaryotic ABC transporter, the membrane spanning protein and the ATP-binding protein are fused, forming a multi-domain protein with the membrane-spanning domain (MSD) and the nucleotide-binding domain (NBD).

[Interactions and regulation (reference wiring, genes placed by orthology)]
Sulfate/Thiosulfate is linked to the complex of VITFI_CDS1412 [cysA] + VITFI_CDS1411 [cysW] + VITFI_CDS1410 [cysU] (relation type not given).
Orthophosphate is linked to the complex of VITFI_CDS1821 [pstB] + VITFI_CDS1820 [pstA] + VITFI_CDS1819 [pstC] + VITFI_CDS1818 [pstS] (relation type not given).
Nitrate/Nitrite/Cyanate is linked to the complex of VITFI_CDS1145 [nrtC] + VITFI_CDS1146 [nrtB] + VITFI_CDS0904 [nrtA]/VITFI_CDS1147 [nrtA] (relation type not given).
Capsular polysaccharide is linked to the complex of VITFI_CDS1130 [kpsM] + VITFI_CDS1131 [kpsT] + VITFI_CDS1132 [kpsE] (relation type not given).
L-Glutamate/L-Aspartate is linked to the complex of VITFI_CDS3264 [gltL] + VITFI_CDS3262 [gltJ] + VITFI_CDS3263 [gltK] + VITFI_CDS3259 [gltI]/VITFI_CDS3261 [gltI] (relation type not given).
Sodium cation is linked to the complex of VITFI_CDS0042 [natA] + VITFI_CDS0041 [natB] (relation type not given).
Fe3+ is linked to the complex of VITFI_CDS1731 [afuC] + VITFI_CDS1732 [afuB] + VITFI_CDS2273 [afuA] (relation type not given).
Molybdate is linked to the complex of VITFI_CDS2758 [modC] + VITFI_CDS2760 [modB] + VITFI_CDS2759 [modA]/VITFI_CDS2858 [modA] (relation type not given).
Lipoprotein is linked to the complex of VITFI_CDS2460 [lolD] + VITFI_CDS2461 [lolC_E_F] (relation type not given).
Putrescine is linked to the complex of VITFI_CDS2204 [potI] + VITFI_CDS2206 [potG] + VITFI_CDS2207 [potF] + VITFI_CDS2205 [potH] (relation type not given).
Lipopolysaccharide is linked to the complex of VITFI_CDS0963 [lptB] + VITFI_CDS2749 [lptG] + VITFI_CDS2748 [lptF] (relation type not given).
Heme is linked to the complex of VITFI_CDS3473 [ccmA] + VITFI_CDS3472 [ccmB] + VITFI_CDS3471 [ccmC] (relation type not given).
Maltose/Maltodextrin is linked to VITFI_CDS2065 [msmX] (relation type not given).
Galactose oligosaccharide/Cyclomaltodextrin/Maltodextrin is linked to VITFI_CDS2065 [msmX] (relation type not given).
L-Valine/L-Leucine/L-Isoleucine is linked to the complex of VITFI_CDS1167 [livF] group (VITFI_CDS1167 [livF], VITFI_CDS1605 [livF], VITFI_CDS2316 [livF], VITFI_CDS2450 [livF], VITFI_CDS3138 [livF]) + VITFI_CDS3137 [livG] group (VITFI_CDS3137 [livG], VITFI_CDS1163 [livG], VITFI_CDS1604 [livG], VITFI_CDS2315 [livG], VITFI_CDS2449 [livG]) + VITFI_CDS1165 [livM] group (VITFI_CDS1165 [livM], VITFI_CDS1603 [livM], VITFI_CDS2314 [livM], VITFI_CDS2448 [livM]) + VITFI_CDS1164 [livH] group (VITFI_CDS1164 [livH], VITFI_CDS1602 [livH], VITFI_CDS2313 [livH], VITFI_CDS2447 [livH], VITFI_CDS3136 [livH]) + VITFI_CDS1166 [livK] group (VITFI_CDS1166 [livK], VITFI_CDS1601 [livK], VITFI_CDS1944 [livK], VITFI_CDS2745 [livK], VITFI_CDS2780 [livK], VITFI_CDS3135 [livK], VITFI_CDS3416 [livK]) (relation type not given).
Melibiose/Raffinose/Isomaltotriose is linked to VITFI_CDS2065 [msmX] (relation type not given).
Mannitol/D-Sorbitol is linked to VITFI_CDS2065 [msmX] (relation type not given).
Urea is linked to the complex of VITFI_CDS0159 [urtE] + VITFI_CDS0160 [urtD] + VITFI_CDS0161 [urtC] + VITFI_CDS0162 [urtB] + VITFI_CDS0163 [urtA] (relation type not given).
Sucrose/Maltose/alpha,alpha-Trehalose is linked to VITFI_CDS2065 [msmX] (relation type not given).
Cellobiose is linked to VITFI_CDS2065 [msmX] (relation type not given).
alpha-1,5-L-Arabinobiose/alpha-1,5-L-Arabinotriose/alpha-1,5-L-Arabinotetraose is linked to VITFI_CDS2065 [msmX] (relation type not given).
Chitobiose is linked to VITFI_CDS2065 [msmX] (relation type not given).
Phospholipid is linked to the complex of VITFI_CDS0279 [mlaF] + VITFI_CDS0278 [mlaE] + VITFI_CDS0275 [mlaC] + VITFI_CDS0277 [mlaD] + VITFI_CDS0274 [mlaB] (relation type not given).
D-Glucose/D-Mannose is linked to the complex of VITFI_CDS2065 [msmX] + VITFI_CDS2066 [gtsC] + VITFI_CDS2067 [gtsB] + VITFI_CDS2068 [gtsA] (relation type not given).
Adenosine/Inosine/Uridine is linked to the complex of VITFI_CDS0143 [bmpA]/VITFI_CDS1554 [bmpA] + VITFI_CDS0144 [nupC] + VITFI_CDS0147 [nupA] + VITFI_CDS0146 [nupB] (relation type not given).
D-Fructose is linked to the complex of VITFI_CDS1315 [frcA] + VITFI_CDS1316 [frcC] + VITFI_CDS1317 [frcB] (relation type not given).

[Genes]
VITFI_CDS1422: sulfate transporter subunit [K23163]
VITFI_CDS1410: sulfate/thiosulfate transporter subunit [K02046]
VITFI_CDS1411: Sulfate ABC transporter permease protein CysW [K02047]
VITFI_CDS1412: Sulfate-transporting ATPase sulfate ABC transporter [K02045; EC 7.3.2.3]
VITFI_CDS0904: nitrate ABC transporter substrate-binding protein [K15576]
VITFI_CDS1147: nitrate transporter [K15576]
VITFI_CDS1146: nitrate ABC transporter permease [K15577]
VITFI_CDS1145: nitrate ABC transporter ATP-binding protein [K15578; EC 7.3.2.4]
VITFI_CDS2759: molybdate ABC transporter substrate-binding protein [K02020]
VITFI_CDS2858: molybdenum ABC transporter substrate-binding protein [K02020]
VITFI_CDS2760: molybdate ABC transporter permease [K02018]
VITFI_CDS2758: ABC transporter ATP-binding protein [K02017; EC 7.3.2.5]
VITFI_CDS2273: iron deficiency-induced protein A [K02012]
VITFI_CDS1732: iron ABC transporter permease [K02011]
VITFI_CDS1731: ABC transporter ATP-binding protein [K02010; EC 7.2.2.7]
VITFI_CDS2207: putrescine/spermidine ABC transporter [K11073]
VITFI_CDS2204: polyamine ABC transporter permease [K11074]
VITFI_CDS2205: putrescine/spermidine ABC transporter permease [K11075]
VITFI_CDS2206: Polyamine-transporting ATPase [K11076; EC 7.6.2.16]
VITFI_CDS2065: sugar ABC transporter ATPase [K10112; EC 7.5.2.-]
VITFI_CDS0275: hypothetical protein [K07323]
VITFI_CDS0277: outer membrane lipid asymmetry maintenance protein MlaD [K02067]
VITFI_CDS0278: ABC transporter permease [K02066]
VITFI_CDS0274: hypothetical protein [K07122]
VITFI_CDS0279: toluene ABC transporter ATP-binding protein [K02065]
VITFI_CDS0143: membrane protein [K07335]
VITFI_CDS1554: membrane protein [K07335]
VITFI_CDS0146: sugar ABC transporter permease [K23535]
VITFI_CDS0144: ABC transporter permease [K23536]
VITFI_CDS0147: ABC transporter [K23537]
VITFI_CDS2068: sugar ABC transporter substrate-binding protein [K17315]
VITFI_CDS2067: ABC transporter permease [K17316]
VITFI_CDS2066: sugar ABC transporter permease [K17317]
VITFI_CDS1317: sugar ABC transporter [K10552]
VITFI_CDS1316: Monosaccharide-transporting ATPase ABC transporter permease [K10553]
VITFI_CDS1315: sugar ABC transporter ATP-binding protein [K10554]
VITFI_CDS1818: phosphate ABC transporter substrate-binding protein [K02040]
VITFI_CDS1819: phosphate transporter permease subunit PstC [K02037]
VITFI_CDS1820: phosphate transporter permease subunit PtsA [K02038]
VITFI_CDS1821: phosphate ABC transporter ATP-binding protein [K02036; EC 7.3.2.1]
VITFI_CDS3259: ABC transporter [K10001]
VITFI_CDS3261: ABC transporter substrate-binding protein [K10001]
VITFI_CDS3263: amino acid ABC transporter permease [K10002]
VITFI_CDS3262: glutamate ABC transporter permease [K10003]
VITFI_CDS3264: Amino acid ABC transporter ATPase [K10004; EC 7.4.2.1]
VITFI_CDS1166: ABC transporter permease [K01999]
VITFI_CDS1601: ABC transporter permease [K01999]
VITFI_CDS1944: ABC transporter permease [K01999]
VITFI_CDS2745: branched-chain amino acid ABC transporter substrate-binding protein [K01999]
VITFI_CDS2780: hypothetical protein [K01999]
VITFI_CDS3135: branched-chain amino acid ABC transporter substrate-binding protein [K01999]
VITFI_CDS3416: branched-chain amino acid ABC transporter substrate-binding protein [K01999]
VITFI_CDS1164: ABC transporter permease [K01997]
VITFI_CDS1602: ABC transporter permease [K01997]
VITFI_CDS2313: ABC transporter permease [K01997]
VITFI_CDS2447: ABC transporter permease [K01997]
VITFI_CDS3136: ABC transporter permease [K01997]
VITFI_CDS1165: ABC transporter permease [K01998]
VITFI_CDS1603: ABC transporter permease [K01998]
VITFI_CDS2314: ABC transporter permease [K01998]
VITFI_CDS2448: ABC transporter ATP-binding protein [K01998]
VITFI_CDS3137: metal-dependent hydrolase [K01995]
VITFI_CDS1163: ABC transporter [K01995]
VITFI_CDS1604: branched-chain amino acid ABC transporter substrate-binding protein [K01995]
VITFI_CDS2315: branched-chain amino acid ABC transporter [K01995]
VITFI_CDS2449: ABC transporter [K01995]
VITFI_CDS1167: branched-chain amino acid ABC transporter ATP-binding protein [K01996]
VITFI_CDS1605: ABC transporter [K01996]
VITFI_CDS2316: mannosyltransferase [K01996]
VITFI_CDS2450: amino acid ABC transporter ATPase [K01996]
VITFI_CDS3138: metal-dependent hydrolase [K01996]
VITFI_CDS0163: branched-chain amino acid ABC transporter substrate-binding protein [K11959]
VITFI_CDS0162: urea ABC transporter permease [K11960]
VITFI_CDS0161: amino acid ABC transporter permease [K11961]
VITFI_CDS0160: urea ABC transporter ATP-binding protein [K11962]
VITFI_CDS0159: urea ABC transporter ATP-binding protein [K11963]
VITFI_CDS1132: capsular biosynthesis protein [K10107]
VITFI_CDS1130: kpsM protein [K09688]
VITFI_CDS1131: ABC transporter ATP-binding protein [K09689; EC 7.6.2.12]
VITFI_CDS0041: sodium ABC transporter permease [K09696]
VITFI_CDS0042: ABC transporter ATP-binding protein [K09697; EC 7.2.2.4]
VITFI_CDS2461: cell division protein FtsX [K09808]
VITFI_CDS2460: ABC transporter ATP-binding protein [K09810; EC 7.6.2.-]
VITFI_CDS3470: hypothetical protein [K02196]
VITFI_CDS3471: heme ABC transporter permease [K02195]
VITFI_CDS3472: heme ABC transporter permease [K02194]
VITFI_CDS3473: heme ABC exporter ATP-binding protein CcmA [K02193; EC 7.6.2.5]
VITFI_CDS2748: LPS export ABC transporter permease LptF [K07091]
VITFI_CDS2749: LPS export ABC transporter permease LptG [K11720]
VITFI_CDS0963: LPS export ABC transporter ATP-binding protein [K06861; EC 7.5.2.5]
VITFI_CDS2406: lipid ABC transporter permease [K11085; EC 7.5.2.6]
VITFI_CDS2519: ABC transporter ATP-binding protein [K18889]
VITFI_CDS2518: ABC transporter ATP-binding protein [K18890]
VITFI_CDS0710: peptidase C39 [K11004]
VITFI_CDS0036: ABC transporter [K13409]
VITFI_CDS2805: metal ABC transporter permease [K24821]
VITFI_CDS0347: peptidase [K12536]
